Phosphatidylethanolamine biosynthesis in Mitosporidium daphniae

Class: Phospholipid metabolism. Proteins placed by automatic annotation (unreviewed entries).

Other members. Genes: DI09_83p80 (A0A098VMH9)
